MapMan bin: Cell wall organisation > hemicellulose > xyloglucan > biosynthesis
Species: Aegilops tauschii
Database: MapMan bin assignment (PLAZA 5.0)
Identifier: 21.2.1.1
Parent bin: Cell wall organisation > hemicellulose > xyloglucan
Child terms with annotated genes: Cell wall organisation > hemicellulose > xyloglucan > biosynthesis > 1,4-beta-glucan synthase (CSLC) (5); Cell wall organisation > hemicellulose > xyloglucan > biosynthesis > 1,6-alpha-xylosyltransferase (XXT) (5); Cell wall organisation > hemicellulose > xyloglucan > biosynthesis > 1,2-beta-galactosyltransferase (MUR3) (1); Cell wall organisation > hemicellulose > xyloglucan > biosynthesis > 1,2-alpha-fucosyltransferase (FUT) (23); Cell wall organisation > hemicellulose > xyloglucan > biosynthesis > galactosyltransferase (XLT2) (2)

Cell wall organisation > hemicellulose > xyloglucan > biosynthesis > 1,4-beta-glucan synthase (CSLC) (5):
- AET1Gv20741800
- AET1Gv20801300
- AET3Gv20002600
- AET3Gv20712000
- AET5Gv20934900

Cell wall organisation > hemicellulose > xyloglucan > biosynthesis > 1,6-alpha-xylosyltransferase (XXT) (5):
AET4Gv20485400 AET4Gv20485700 AET6Gv20497100 AET4Gv20492900 AET5Gv20350200

Cell wall organisation > hemicellulose > xyloglucan > biosynthesis > 1,2-beta-galactosyltransferase (MUR3) (1):
AET4Gv20740200

Cell wall organisation > hemicellulose > xyloglucan > biosynthesis > 1,2-alpha-fucosyltransferase (FUT) (23):
AET1Gv20987800 AET7Gv20444500 AET5Gv20569100 AET7Gv20445000 AET0Gv20055900 AET1Gv20008200 AET6Gv20788700 AET6Gv20789000 AET2Gv21273700 AET7Gv20444400 AET6Gv20789600 AET6Gv20788300 AET6Gv20787700 AET4Gv20304200 AET1Gv20008300 AET2Gv21274200 AET1Gv20072500 AET0Gv20073300 AET6Gv20789500 AET7Gv20444800 AET7Gv20444900 AET7Gv20445800 AET7Gv20317300

Cell wall organisation > hemicellulose > xyloglucan > biosynthesis > galactosyltransferase (XLT2) (2):
- AET2Gv20886900
- AET2Gv20887000
